A KEGG organism pathway
Organism: Natronomonas salina (Prokaryotes > Archaea > Methanobacteriota > Natronomonas)
The steps and any description are KEGG's general ones. This genome's genes are matched to them by orthology.

Reactions:
* L-Glutamate => gamma-L-Glutamyl-L-cysteine. ATP + L-Glutamate + L-Cysteine <=> ADP + Orthophosphate + gamma-L-Glutamyl-L-cysteine (R00894, EC 6.3.2.2). Catalysed by glutamate---cysteine ligase / carboxylate-amine ligase: HWV07_01170.
* Glutathione => Cys-Gly + L-Glutamate. Glutathione + H2O <=> Cys-Gly + L-Glutamate (R00494, EC 3.4.19.13). Catalysed by gamma-glutamyltranspeptidase / glutathione hydrolase: ggt (HWV07_12070).
* Glutathione + L-Amino acid => (5-L-Glutamyl)-L-amino acid + Cys-Gly. Glutathione + L-Amino acid <=> Cys-Gly + (5-L-Glutamyl)-L-amino acid (R01262, EC 2.3.2.2). Catalysed by gamma-glutamyltranspeptidase / glutathione hydrolase: ggt.
* R-S-Glutathione => R-S-Cysteinylglycine + L-Glutamate. R-S-Glutathione + H2O <=> R-S-Cysteinylglycine + L-Glutamate (R03916, EC 2.3.2.2). Catalysed by gamma-glutamyltranspeptidase / glutathione hydrolase: ggt.
* NADP+ => NADPH. Isocitrate + NADP+ <=> 2-Oxoglutarate + CO2 + NADPH + H+ (R00267, EC 1.1.1.42). Catalysed by isocitrate dehydrogenase: icd (HWV07_14045).
* NADP+ => NADPH. 6-Phospho-D-gluconate + NADP+ <=> D-Ribulose 5-phosphate + CO2 + NADPH + H+ (R01528, EC 1.1.1.44). Catalysed by 6-phosphogluconate dehydrogenase: gnd (HWV07_12420).

Name of this pathway: Glutathione metabolism - Natronomonas salina
KEGG pathway nsal00480
Class: Metabolism > Metabolism of other amino acids
